A KEGG organism pathway
Organism: Haloplanus ruber MBLA0145
Derived from the reference map by orthology, which does not show that the pathway is active here.
Only part of this genome's gene assignments is listed here.

Reactions
- Glycerone phosphate <=> D-Glyceraldehyde 3-phosphate. D-Glyceraldehyde 3-phosphate <=> Glycerone phosphate (R01015, EC 5.3.1.1). Catalysed by triosephosphate isomerase (TIM): tpiA (ACOZ4L_02945).
- Phosphoenolpyruvate => Pyruvate. ATP + Pyruvate <=> ADP + Phosphoenolpyruvate (R00200, EC 2.7.1.40). Catalysed by pyruvate kinase: pyk (ACOZ4L_05170).
- Enzyme N6-(dihydrolipoyl)lysine <=> Enzyme N6-(lipoyl)lysine. Enzyme N6-(dihydrolipoyl)lysine + NAD+ <=> Enzyme N6-(lipoyl)lysine + NADH + H+ (R07618, EC 1.8.1.4). Catalysed by dihydrolipoyl dehydrogenase: lpdA (ACOZ4L_08370).

Name of this pathway: Glycolysis / Gluconeogenesis - Haloplanus ruber MBLA0145
KEGG pathway hrl00010
Class: Metabolism > Carbohydrate metabolism

Glycolysis is the process of converting glucose into pyruvate and generating small amounts of ATP (energy) and NADH (reducing power). It is a central pathway that produces important precursor metabolites: six-carbon compounds of glucose-6P and fructose-6P and three-carbon compounds of glycerone-P, glyceraldehyde-3P, glycerate-3P, phosphoenolpyruvate, and pyruvate. Acetyl-CoA, another important precursor metabolite, is produced by oxidative decarboxylation of pyruvate. When the enzyme genes of this pathway are examined in completely sequenced genomes, the reaction steps of three-carbon compounds from glycerone-P to pyruvate form a conserved core module, which is found in almost all organisms and which sometimes contains operon structures in bacterial genomes. Gluconeogenesis is a synthesis pathway of glucose from noncarbohydrate precursors. It is essentially a reversal of glycolysis with minor variations of alternative paths.
